Cell wall organisation > pectin > xylogalacturonan
Brassica napus, MapMan bin assignment (PLAZA 5.0)

Identifier: 21.3.4
Parent bin: Cell wall organisation > pectin
Child terms with annotated genes: Cell wall organisation > pectin > xylogalacturonan > biosynthesis (17)

Cell wall organisation > pectin > xylogalacturonan > biosynthesis (17):
- A10p26570
- C03p01730
- A10p19680
- A08p10010
- A02p00850
- A03p01390
- C07p42530
- C08p41100
- C09p55940
- A09p57860
- C02p04870
- C09p65720
- A10p32280
- C09p73120
- A06p36040
- C03p11530
- A03p09960
